Carbohydrate-active enzymes of one genome, by CAZy family (locus or protein name [GenBank protein]).
Glycoside Hydrolases (GH) in 37 proteins; GlycosylTransferases (GT) in 41 proteins; Polysaccharide Lyases (PL) in 2 proteins; Carbohydrate Esterases (CE) in 3 proteins; Carbohydrate-Binding Modules (CBM) in 13 proteins

GH3
  QRO09_14750 (NagZ) [WIY32514.1]
GH5
  QRO09_08630 [WIY31769.1]
GH5+CBM2
  QRO09_04650 [WIY31019.1]
GH10
  QRO09_02640 [WIY30645.1]
GH13
  QRO09_04245 (TreS) [WIY30944.1]
  QRO09_04250 [WIY30945.1]
GH15
  QRO09_23970 [WIY32576.1]
GH18
  QRO09_03385 [WIY30782.1]
GH23
  QRO09_07170 [WIY31486.1]
  QRO09_07570 [WIY31563.1]
  QRO09_24010 [WIY30041.1]
  QRO09_08925 [WIY31823.1]
  QRO09_02230 [WIY30569.1]
  QRO09_14025 [WIY32506.1]
  QRO09_18430 [WIY29007.1]
GH24
  QRO09_11950 [WIY32382.1]
  QRO09_24470 (fragment) [WIY30131.1]
  QRO09_08510 (fragment) [WIY31745.1]
GH37
  QRO09_19775 (TreA) [WIY29266.1]
  QRO09_04725 (TreF) [WIY31034.1]
GH73
  QRO09_22835 (FlgJ) [WIY29819.1]
GH77+GH13
  QRO09_08885 [WIY31817.1]
GH98+CBM35
  QRO09_23525 [WIY29947.1]
GH102
  QRO09_21625 [WIY29603.1]
GH103
  QRO09_10185 [WIY32059.1]
  QRO09_04935 (MltB) [WIY32454.1]
GH135
  QRO09_15605 [WIY28472.1]
  QRO09_15600 [WIY28471.1]
GH166+CE21
  QRO09_15565 [WIY28464.1]
GH186
  QRO09_20150 [WIY29334.1]
GHnc
  QRO09_18165 [WIY28962.1]
  QRO09_15085 [WIY28380.1]
  QRO09_11100 (MltG) [WIY32228.1]
GT1
  QRO09_21580 [WIY29596.1]
GT2
  QRO09_19505 [WIY29217.1]
  QRO09_22945 [WIY29841.1]
  QRO09_17775 [WIY32527.1]
  QRO09_14295 [WIY32508.1]
  QRO09_00180 [WIY30182.1]
  QRO09_24325 [WIY30102.1]
  QRO09_16440 (MdoH) [WIY28634.1]
GT2+GTnc
  QRO09_24320 [WIY30101.1]
GT4
  QRO09_16010 [WIY28551.1]
  QRO09_16015 [WIY28552.1]
  QRO09_15980 [WIY28545.1]
  QRO09_16000 [WIY28549.1]
  QRO09_14715 [WIY28311.1]
  QRO09_04480 [WIY30988.1]
  QRO09_04465 [WIY30985.1]
  QRO09_19510 [WIY29218.1]
  QRO09_14700 [WIY28308.1]
  QRO09_15590 (PelF) [WIY28469.1]
GT4+GT2
  QRO09_15975 [WIY28544.1]
GT5
  QRO09_08890 (GlgA) [WIY31818.1]
GT19
  QRO09_11360 (LpxB) [WIY32272.1]
GT20
  QRO09_04510 [WIY30992.1]
  QRO09_23965 (OtsA) [WIY30033.1]
GT28
  QRO09_16685 (MurG) [WIY28682.1]
GT30
  QRO09_08065 [WIY32474.1]
GT51
  QRO09_06230 [WIY31313.1]
  QRO09_03910 (PbpC) [WIY30880.1]
  QRO09_15810 [WIY28511.1]
  QRO09_16590 (MtgA) [WIY28663.1]
GT104
  QRO09_12390 (EarP) [WIY27876.1]
GT119
  QRO09_16560 (RodA) [WIY28657.1]
  QRO09_16690 (FtsW) [WIY28683.1]
GT121
  QRO09_19515 [WIY29219.1]
GT139
  QRO09_04475 [WIY30987.1]
GTnc
  QRO09_04485 [WIY30989.1]
  QRO09_19500 [WIY29216.1]
  QRO09_15985 [WIY28546.1]
  QRO09_19520 [WIY29220.1]
PL1
  QRO09_03425 [WIY30790.1]
PL3
  QRO09_16315 [WIY28610.1]
CE4
  QRO09_15220 (PuuE) [WIY28403.1]
CE11
  QRO09_16655 (LpxC) [WIY28676.1]
CBM48+GH13
  QRO09_04255 (GlgB) [WIY30946.1]
  QRO09_08880 (TreZ) [WIY31816.1]
  QRO09_08875 (GlgX) [WIY31815.1]
CBM50
  QRO09_21440 [WIY29568.1]
  QRO09_06510 [WIY31363.1]
  QRO09_13640 [WIY28107.1]
  QRO09_24180 (LysM) [WIY30074.1]
CBM63+CBM2
  QRO09_11005 [WIY32212.1]
CBM108+CBM32
  QRO09_07295 [WIY31510.1]

Name of this entry: Paracidovorax citrulli KACC 18782.